Organism: Noviherbaspirillum humi. Proteins placed by automatic annotation (unreviewed entries).

Member: preQ1 synthase (EC 1.7.1.13). Genes: queF (SAMN06265795_101524, A0A239CKQ4)
  7-aminomethyl-7-carbaguanine + 2 NADP(+) = 7-cyano-7-carbaguanine + 2 NADPH + 3 H(+) [RHEA:13409]
Member: tRNA-guanosine(34) preQ1 transglycosylase (EC 2.4.2.29). Genes: tgt (SAMN06265795_11523, A0A239K7J6)
  7-aminomethyl-7-carbaguanine + guanosine(34) in tRNA = 7-aminomethyl-7-carbaguanosine(34) in tRNA + guanine [RHEA:24104]
Member: S-adenosylmethionine:tRNA ribosyltransferase-isomerase (EC 2.4.99.17). Genes: queA (SAMN06265795_11522, A0A239K994)
  7-aminomethyl-7-carbaguanosine(34) in tRNA + S-adenosyl-L-methionine = epoxyqueuosine(34) in tRNA + adenine + L-methionine + 2 H(+) [RHEA:32155]
Member: epoxyqueuosine reductase (EC 1.17.99.6). Genes: queG (SAMN06265795_11567, A0A239KBV7)
  epoxyqueuosine(34) in tRNA + AH2 = queuosine(34) in tRNA + A + H2O [RHEA:32159]

Pathway: tRNA-queuosine biosynthesis (trna modification) in Noviherbaspirillum humi.
